# Flagellar assembly - Dichelobacter nodosus
KEGG pathway dno02040
Organism: Dichelobacter nodosus (Prokaryotes > Bacteria > other Gammaproteobacteria > Dichelobacter)
The steps and any description are KEGG's general ones. This genome's genes are matched to them by orthology.
Class: Cellular Processes > Cell motility

Genes:
rpoD (DNO_1078): RNA polymerase sigma-70 factor [K03086]
rpoN (DNO_0532): RNA polymerase sigma-54 factor [K03092]
